Selenocysteinyl-tRNA(Sec) biosynthesis in Psilocybe cyanescens

Class: Aminoacyl-tRNA biosynthesis. Proteins placed by automatic annotation (unreviewed entries).

Other members. Genes: CVT25_005766 (A0A409VLL2), CVT25_010337 (A0A409XP54)
